KBase model GCF_001660045.1: Transport, Vacuolar
Organism: Streptomyces parvulus
3 reactions and 2 genes.
The model file names no subsystems; reactions are grouped by the subsystem or pathway that their identifiers have in BiGG, VMH, KEGG or MetaCyc, so a group may be only a fragment of its pathway.

1. H2Ot5
   H2O [cytosol] => H2O [extracellular space]

2. GLUt2
   L-Glutamate [extracellular space] + H+ [extracellular space] <=> L-Glutamate [cytosol] + H+ [cytosol]
   Genes: Spa2297_RS18875

3. L-lysine transport out via proton antiport reversible
   L-Lysine [cytosol] + H+ [extracellular space] <=> L-Lysine [extracellular space] + H+ [cytosol]
   Genes: Spa2297_RS02140

Genes: Spa2297_RS18875, Spa2297_RS02140